MapMan bin: Lipid metabolism > glycerolipid metabolism > cardiolipin biosynthesis
Species: Lotus japonicus
Database: MapMan bin assignment (MapMan store resource 543)
Identifier: 5.2.8
Parent bin: Lipid metabolism > glycerolipid metabolism
Child terms with annotated genes: Lipid metabolism > glycerolipid metabolism > cardiolipin biosynthesis > cardiolipin synthase (1); Lipid metabolism > glycerolipid metabolism > cardiolipin biosynthesis > cardiolipin deacylase (2)

Lipid metabolism > glycerolipid metabolism > cardiolipin biosynthesis > cardiolipin synthase (1):
- lotjagi6g1v0295900

Lipid metabolism > glycerolipid metabolism > cardiolipin biosynthesis > cardiolipin deacylase (2):
- lotjagi5g1v0010100
- lotjagi1g1v0425500
